One subsystem of EMBL GEMs Acidomonas methanolica NBRC 104435 MB58, a genome-scale metabolic model of Acidomonas methanolica NBRC 104435 MB58: 6 reactions and 3 genes.
The model file names no subsystems; reactions are grouped by the subsystem or pathway that their identifiers have in BiGG, VMH, KEGG or MetaCyc, so a group may be only a fragment of its pathway.

1. Oxygen Independent coproporphyrinogen-III oxidase
   2 S-Adenosyl-L-methionine + Coproporphyrinogen III + 2 NADPH + 2 Ferredoxin (oxidized form 4:2) -> 2 CO2 + 2 5'-Deoxyadenosine + 2 H+ + 2 L-Methionine + 2 NADP+ + Protoporphyrinogen IX + 2 Ferredoxin (reduced form 4:2)  (cytosol)
   Genes: WP_042055530.1

2. Hydroxymethylpyrimidine kinase (CTP)
   4-Amino-5-hydroxymethyl-2-methylpyrimidine + CTP -> 4-Amino-2-methyl-5-phosphomethylpyrimidine + CDP + H+  (cytosol)
   Genes: WP_042055458.1

3. Hydroxymethylpyrimidine kinase (UTP)
   4-Amino-5-hydroxymethyl-2-methylpyrimidine + UTP -> 4-Amino-2-methyl-5-phosphomethylpyrimidine + H+ + UDP  (cytosol)
   Genes: WP_042055458.1

4. Hydroxymethylpyrimidine kinase (GTP)
   4-Amino-5-hydroxymethyl-2-methylpyrimidine + GTP -> 4-Amino-2-methyl-5-phosphomethylpyrimidine + GDP + H+  (cytosol)
   Genes: WP_042055458.1

5. 5,10-methylenetetrahydrofolate reductase (FADH2), EC 1.7.99.5
   FADH2 + H+ + 5,10-Methylenetetrahydrofolate -> 5-Methyltetrahydrofolate + FAD  (cytosol)

6. Phosphopantothenate-cysteine ligase, EC 6.3.2.5
   D-4'-Phosphopantothenate + CTP + L-Cysteine -> N-((R)-4-Phosphopantothenoyl)-L-cysteine + CDP + H+ + Phosphate  (cytosol)
   Genes: WP_042059210.1

Subsystem: Vitamins and Cofactor Biosynthesis